Organism: Miscanthus lutarioriparius. Proteins placed by automatic annotation (unreviewed entries).

Sub-pathway: L-threonine from L-aspartate
Step 1 of 5: aspartate kinase (EC 2.7.2.4). Genes: NCGR_LOCUS5165 (A0A811MP45), NCGR_LOCUS5185 (A0A811MP64), NCGR_LOCUS13806 (A0A811NA69), NCGR_LOCUS19168 (A0A811NQ92), NCGR_LOCUS17854 (A0A811NS39), NCGR_LOCUS59197 (A0A811S0P0)
  L-aspartate + ATP = 4-phospho-L-aspartate + ADP [RHEA:23776]
Step 1 of 5: aspartate kinase (EC 2.7.2.4); homoserine dehydrogenase (EC 1.1.1.3). Genes: NCGR_LOCUS13445 (A0A811N888), NCGR_LOCUS17505 (A0A811NDQ4), NCGR_LOCUS29329 (A0A811PKG6)
  L-aspartate + ATP = 4-phospho-L-aspartate + ADP [RHEA:23776]
  L-homoserine + NAD(+) = L-aspartate 4-semialdehyde + NADH + H(+) [RHEA:15757]
  L-homoserine + NADP(+) = L-aspartate 4-semialdehyde + NADPH + H(+) [RHEA:15761]
Step 2 of 5: aspartate-semialdehyde dehydrogenase (EC 1.2.1.11). Genes: NCGR_LOCUS10005 (A0A811N302), NCGR_LOCUS66730 (A0A811SQ04)
  L-aspartate 4-semialdehyde + phosphate + NADP(+) = 4-phospho-L-aspartate + NADPH + H(+) [RHEA:24284]
Step 3 of 5: homoserine dehydrogenase (EC 1.1.1.3). Genes: NCGR_LOCUS51906 (A0A811RF41), NCGR_LOCUS52029 (A0A811RFH3), NCGR_LOCUS52057 (A0A811RFH7), NCGR_LOCUS54024 (A0A811RLQ9)
  L-homoserine + NADP(+) = L-aspartate 4-semialdehyde + NADPH + H(+) [RHEA:15761]
Step 4 of 5: homoserine kinase (EC 2.7.1.39). Genes: NCGR_LOCUS27270 (A0A811PH93), NCGR_LOCUS32732 (A0A811PX68)
  L-homoserine + ATP = O-phospho-L-homoserine + ADP + H(+) [RHEA:13985]
Step 5 of 5: threonine synthase (EC 4.2.3.1). Genes: NCGR_LOCUS20602 (A0A811NSA3), NCGR_LOCUS24892 (A0A811P4I1), NCGR_LOCUS54627 (A0A811RMZ3), NCGR_LOCUS57081 (A0A811RVN2), NCGR_LOCUS57064 (A0A811RWG1)
  O-phospho-L-homoserine + H2O = L-threonine + phosphate [RHEA:10840]

Not placed at a step:
Other members. Genes: NCGR_LOCUS41517 (A0A811QPG3)

Pathway: L-threonine biosynthesis (amino-acid biosynthesis) in Miscanthus lutarioriparius.
